N-acetylneuraminate degradation in Cuneatibacter caecimuris

Class: Amino-sugar metabolism. Proteins placed by automatic annotation (unreviewed entries).

Sub-pathway: D-fructose 6-phosphate from N-acetylneuraminate
Step 5 of 5: glucosamine-6-phosphate deaminase (EC 3.5.99.6). Genes: nagB (EV209_2914, A0A4Q7NZD4)
  alpha-D-glucosamine 6-phosphate + H2O = beta-D-fructose 6-phosphate + NH4(+) [RHEA:12172]
